# Carbon fixation in photosynthetic organisms - Citromicrobium sp. JL477
KEGG pathway cij00710
Organism: Citromicrobium sp. JL477 (Prokaryotes > Bacteria > Alphaproteobacteria > Citromicrobium)
Projected from a reference pathway through KEGG orthologs, so not all of it need apply to this organism.
Only part of this genome's gene assignments is listed here.
Class: Metabolism > Energy metabolism

CAM (Crassulacean acid metabolism), light (module M00169, complete in this genome)
Step 1: (S)-Malate <=> Pyruvate + CO2. (S)-Malate + NADP+ <=> Pyruvate + CO2 + NADPH + H+ (R00216, EC 1.1.1.40). Catalysed by malate dehydrogenase (oxaloacetate-decarboxylating)(NADP+): WG74_01935.
Step 2: Pyruvate => Phosphoenolpyruvate. ATP + Pyruvate + Orthophosphate <=> AMP + Phosphoenolpyruvate + Diphosphate (R00206, EC 2.7.9.1). Catalysed by pyruvate, orthophosphate dikinase: WG74_09805.

Further reactions
* 3-Phospho-D-glycerate => 3-Phospho-D-glyceroyl phosphate. ATP + 3-Phospho-D-glycerate <=> ADP + 3-Phospho-D-glyceroyl phosphate (R01512, EC 2.7.2.3). Catalysed by phosphoglycerate kinase: pgk (WG74_10435).
* 3-Phospho-D-glyceroyl phosphate => D-Glyceraldehyde 3-phosphate. D-Glyceraldehyde 3-phosphate + Orthophosphate + NAD+ <=> 3-Phospho-D-glyceroyl phosphate + NADH + H+ (R01061, EC 1.2.1.12). Catalysed by glyceraldehyde 3-phosphate dehydrogenase (phosphorylating): gapA (WG74_10440).
* D-Glyceraldehyde 3-phosphate <=> Glycerone phosphate (R01015, EC 5.3.1.1). Catalysed by triosephosphate isomerase (TIM): WG74_10735.
* D-Fructose 1,6-bisphosphate => D-Fructose 6-phosphate. D-Fructose 1,6-bisphosphate + H2O <=> D-Fructose 6-phosphate + Orthophosphate (R00762, EC 3.1.3.11). Catalysed by fructose-1,6-bisphosphatase II / sedoheptulose-1,7-bisphosphatase: glpX (WG74_02350).
* Sedoheptulose 1,7-bisphosphate => Sedoheptulose 7-phosphate. Sedoheptulose 1,7-bisphosphate + H2O <=> Sedoheptulose 7-phosphate + Orthophosphate (R01845, EC 3.1.3.11, 3.1.3.37). Catalysed by fructose-1,6-bisphosphatase II / sedoheptulose-1,7-bisphosphatase: glpX.

Modules complete in this genome
* CAM (Crassulacean acid metabolism), light (M00169)
